EMBL GEMs Flavobacterium akiainvivens IK 1: Methionine Metabolism
Organism: Flavobacterium akiainvivens IK 1
23 reactions and 15 genes.
The model file names no subsystems; reactions are grouped by the subsystem or pathway that their identifiers have in BiGG, VMH, KEGG or MetaCyc, so a group may be only a fragment of its pathway.

- Acetyl-CoA + L-Homoserine ⇌ CoA + O Acetyl L homoserine in the cytosol. Homoserine O trans acetylase (EC 2.3.1.31), no gene assigned.
- Hydrogen sulfide + O Acetyl L homoserine → Acetate + H+ + L-Homocysteine in the cytosol. O acetylhomoserine  thiol  lyase (EC 2.5.1.49), encoded by WP_054408664.1.
- S-Adenosyl-L-homocysteine + H2O ⇌ Adenosine + L-Homocysteine in the cytosol. Adenosylhomocysteinase (EC 3.3.1.1), encoded by WP_054408228.1.
- L-Homocysteine + L-Serine → L-Cystathionine + H2O in the cytosol. Cystathionine beta synthase (EC 4.2.1.22), encoded by WP_054406740.1 or WP_054409601.1.
- L-Cystathionine + H2O → 2-Oxobutanoate + L-Cysteine + Ammonium in the cytosol. Cystathionine g lyase (EC 4.4.1.1), encoded by WP_054407366.1 or WP_054408664.1.
- L-Cysteine + O Acetyl L homoserine → Acetate + L-Cystathionine + H+ in the cytosol. Metb1 (EC 2.5.1.48), encoded by WP_054408664.1.
- L-Cystathionine + H2O → L-Homocysteine + Ammonium + Pyruvate in the cytosol. Cystathionine b-lyase (EC 4.4.1.8), encoded by WP_054407366.1.
- 5-Methyltetrahydrofolate + L-Homocysteine → H+ + L-Methionine + 5,6,7,8-Tetrahydrofolate in the cytosol. Methionine synthase (EC 2.1.1.13), encoded by WP_054407827.1 or WP_054407828.1.
- ATP + H2O + L-Methionine → S-Adenosyl-L-methionine + Phosphate + Diphosphate in the cytosol. Methionine adenosyltransferase (EC 2.5.1.6), encoded by WP_054407833.1.
- S-Adenosyl-L-methionine + Cytosine ⇌ S-Adenosyl-L-homocysteine + H+ + 5-Methylcytosine in the cytosol. Cytosine 5 methyltransferase (EC 2.1.1.37), no gene assigned.
- S-Adenosyl-L-homocysteine + H2O → Adenine + S-Ribosyl-L-homocysteine in the cytosol. S-adenosylhomocysteine nucleosidase (EC 3.2.2.9), encoded by WP_054405575.1.
- S-Ribosyl-L-homocysteine → 4,5-dihydroxy-2,3-pentanedione + L-Homocysteine in the cytosol. S-ribosylhomocysteine cleavage enzyme (EC 4.4.1.21), no gene assigned.
- 4,5-dihydroxy-2,3-pentanedione → H2O + 4-hydroxy-5-methyl-3(2H)-furanone in the cytosol. 4,5-dihydroxy-2,3-pentanedione cyclization (spontaneous), spontaneous (no gene).
- 5-Methyltetrahydrofolate + L-Homocysteine → L-Methionine + 5,6,7,8-Tetrahydrofolate in the cytosol. METS (EC 2.1.1.13), encoded by WP_054407827.1.
- H2O + L-Methionine → 2-Oxobutanoate + Ammonium + Methanethiol in the cytosol. Methionine g lyase (EC 4.4.1.11), encoded by WP_054406116.1.
- Hydrogen peroxide + L-Methionine → H2O + L-Methionine Sulfoxide in the cytosol. Methionine oxidation (spontaneous), spontaneous (no gene).
- L-Methionine Sulfoxide + Reduced thioredoxin → H2O + L-Methionine + Oxidized thioredoxin in the cytosol. L-methionine-S-oxide reductase (EC 1.8.4.14), encoded by WP_074961559.1 or (WP_054406217.1 and WP_074961559.1) or (WP_054409146.1 and WP_074961559.1).
- Hydrogen peroxide + L-Methionine → H2O + L-methionine-R-sulfoxide in the cytosol. Methionine oxidation 2 (spontaneous), spontaneous (no gene).
- L-methionine-R-sulfoxide + Reduced thioredoxin → H2O + L-Methionine + Oxidized thioredoxin in the cytosol. L-methionine-R-sulfoxide reductase (EC 1.8.4.14), encoded by WP_082344267.1 or (WP_054406217.1 and WP_054409677.1) or (WP_054409146.1 and WP_054409677.1).
- L-Cysteine + O-Succinyl-L-homoserine → L-Cystathionine + H+ + Succinate in the cytosol. O-succinylhomoserine lyase (L-cysteine) (EC 2.5.1.48), encoded by WP_054408664.1.
- L-Homoserine + Succinyl-CoA → CoA + O-Succinyl-L-homoserine in the cytosol. Homoserine O-succinyltransferase (EC 2.3.1.46), no gene assigned.
- Hydrogen sulfide + O-Succinyl-L-homoserine → H+ + L-Homocysteine + Succinate in the cytosol. O-succinylhomoserine lyase (H2S) (EC 2.5.1.48), encoded by WP_054408664.1.
- H2O + O-Succinyl-L-homoserine → 2-Oxobutanoate + H+ + Ammonium + Succinate in the cytosol. O succinylhomoserine lyase  elimination   reversible (EC 4.2.99.9), encoded by WP_054408664.1.

Genes: WP_054408228.1, WP_054405575.1, WP_054408664.1, WP_054407366.1, WP_054406740.1, WP_054409601.1, WP_054407833.1, WP_054406116.1, WP_054407827.1, WP_054407828.1, WP_074961559.1, WP_054406217.1, WP_054409146.1, WP_082344267.1, WP_054409677.1